# RNA biosynthesis > RNA polymerase II-dependent transcription > transcription elongation > SPT6-IWS1 transcription elongation complex > component SPT6

Organism: Lactuca sativa
Source: MapMan bin assignment (PLAZA 5.0)

Genes assigned to this bin (2):
- Lsat_1_v5_gn_8_83860
- Lsat_1_v5_gn_9_32200

Identifier: 15.3.5.4.1
Parent bin: RNA biosynthesis > RNA polymerase II-dependent transcription > transcription elongation > SPT6-IWS1 transcription elongation complex
